Lipid metabolism > lipid degradation > phospholipase activities > phospholipase A1 activities > phospholipase A1 (PC-PLA1)
Trifolium pratense, MapMan bin assignment (PLAZA 5.0)

Identifier: 5.7.2.1.1
Parent bin: Lipid metabolism > lipid degradation > phospholipase activities > phospholipase A1 activities

Genes assigned to this bin (10):
TPR.G11751, TPR.G14108, TPR.G16278, TPR.G23106, TPR.G25733, TPR.G31428, TPR.G5735, TPR.G5740, TPR.G5754, TPR.G9713
